Organism: Fundulus heteroclitus. Proteins placed by automatic annotation (unreviewed entries).

Sub-pathway: D-glyceraldehyde 3-phosphate and glycerone phosphate from D-glucose
Step 1 of 4: hexokinase (EC 2.7.1.1); glucokinase (EC 2.7.1.2). Genes: ENSFHEG00000011157.1 (A0A3Q2PAX7), ENSFHEG00000022082.1 (A0A3Q2Q2F7), ENSFHEG00000002913.1 (A0A3Q2Q8Q7)
  D-glucose + ATP = D-glucose 6-phosphate + ADP + H(+) [RHEA:17825]
  a D-hexose + ATP = a D-hexose 6-phosphate + ADP + H(+) [RHEA:22740]
Step 1 of 4: hexokinase (EC 2.7.1.1); glucokinase (EC 2.7.1.2). Genes: ENSFHEG00000006410.1 (A0A146P523), ENSFHEG00000011237.1 (A0A3Q2PB87)
  D-glucose + ATP = D-glucose 6-phosphate + ADP + H(+) [RHEA:17825]
  a D-hexose + ATP = a D-hexose 6-phosphate + ADP + H(+) [RHEA:22740]
  D-fructose + ATP = D-fructose 6-phosphate + ADP + H(+) [RHEA:16125]
Step 1 of 4: hexokinase (EC 2.7.1.1); glucokinase (EC 2.7.1.2); mannokinase (EC 2.7.1.7). Genes: ENSFHEG00000006791.1 (A0A3Q2SYF3)
  D-glucose + ATP = D-glucose 6-phosphate + ADP + H(+) [RHEA:17825]
  a D-hexose + ATP = a D-hexose 6-phosphate + ADP + H(+) [RHEA:22740]
  D-fructose + ATP = D-fructose 6-phosphate + ADP + H(+) [RHEA:16125]
  D-mannose + ATP = D-mannose 6-phosphate + ADP + H(+) [RHEA:11028]
Step 2 of 4: glucose-6-phosphate isomerase (EC 5.3.1.9). Genes: pgi (A0A3Q2PWI0)
  alpha-D-glucose 6-phosphate = beta-D-fructose 6-phosphate [RHEA:11816]
Step 3 of 4: 6-phosphofructokinase (EC 2.7.1.11). Genes: PFK (Q8AY59), ENSFHEG00000004399.1 (A0A146W5T3), ENSFHEG00000000328.1 (A0A3Q2PFF6), ENSFHEG00000013727.1 (A0A3Q2PGR6), ENSFHEG00000018751.1 (A0A3Q2PT07), ENSFHEG00000008593.1 (A0A3Q2U7R3)
  beta-D-fructose 6-phosphate + ATP = beta-D-fructose 1,6-bisphosphate + ADP + H(+) [RHEA:16109]
Step 4 of 4: fructose-bisphosphate aldolase (EC 4.1.2.13). Genes: ENSFHEG00000003202.1 (A0A146ZUF4), ENSFHEG00000017453.1 (A0A147AR05), ENSFHEG00000014017.1 (A0A3Q2QNJ4), ENSFHEG00000007186.1 (A0A3Q2U5N4)
  beta-D-fructose 1,6-bisphosphate = D-glyceraldehyde 3-phosphate + dihydroxyacetone phosphate [RHEA:14729]

Sub-pathway: D-glyceraldehyde 3-phosphate from glycerone phosphate
Step 1 of 1: triose-phosphate isomerase (EC 5.3.1.1); methylglyoxal synthase (EC 4.2.3.3). Genes: ENSFHEG00000012258.1 (A0A3Q2PDL7), ENSFHEG00000002037.1 (A0A3Q2TYA5)
  D-glyceraldehyde 3-phosphate = dihydroxyacetone phosphate [RHEA:18585]
  dihydroxyacetone phosphate = methylglyoxal + phosphate [RHEA:17937]

Sub-pathway: pyruvate from D-glyceraldehyde 3-phosphate
Step 1 of 5: glyceraldehyde-3-phosphate dehydrogenase (phosphorylating) (EC 1.2.1.12); glyceraldehyde-3-phosphate dehydrogenase (NAD(P)(+)) (phosphorylating) (EC 1.2.1.59). Genes: ENSFHEG00000016137.1 (A0A3Q2QUD4)
  D-glyceraldehyde 3-phosphate + phosphate + NAD(+) = (2R)-3-phospho-glyceroyl phosphate + NADH + H(+) [RHEA:10300]
Step 1 of 5: glyceraldehyde-3-phosphate dehydrogenase (phosphorylating) (EC 1.2.1.12); glyceraldehyde-3-phosphate dehydrogenase (NAD(P)(+)) (phosphorylating) (EC 1.2.1.59). Genes: ENSFHEG00000001966.1 (A0A146ZWI9), ENSFHEG00000013138.1 (A0A3Q2PFG8)
  D-glyceraldehyde 3-phosphate + phosphate + NAD(+) = (2R)-3-phospho-glyceroyl phosphate + NADH + H(+) [RHEA:10300]
  S-nitroso-L-cysteinyl-[GAPDH] + L-cysteinyl-[protein] = L-cysteinyl-[GAPDH] + S-nitroso-L-cysteinyl-[protein] [RHEA:66684]
Step 2 of 5: phosphoglycerate kinase (EC 2.7.2.3). Genes: ENSFHEG00000020602.1 (A0A146P6J4)
  (2R)-3-phosphoglycerate + ATP = (2R)-3-phospho-glyceroyl phosphate + ADP [RHEA:14801]
Step 4 of 5: phosphopyruvate hydratase (EC 4.2.1.11). Genes: ENSFHEG00000000644.1 (A0A146W9Q7)
  (2R)-2-phosphoglycerate = phosphoenolpyruvate + H2O [RHEA:10164]
Step 5 of 5: pyruvate kinase (EC 2.7.1.40). Genes: ENSFHEG00000022983.1 (A0A146WF53), ENSFHEG00000009486.1 (A0A3Q2P7C9), ENSFHEG00000022367.1 (A0A3Q2R1L8)
  pyruvate + ATP = phosphoenolpyruvate + ADP + H(+) [RHEA:18157]

Not placed at a step:
Other members. Genes: ALDB (Q8AY60), Q8UWH1, ENSFHEG00000000373.1 (A0A146ZX16), ENSFHEG00000002030.1 (A0A3Q2NQM0), ENSFHEG00000013614.1 (A0A3Q2PGM1), ENSFHEG00000018237.1 (A0A3Q2PRP1), ENSFHEG00000012344.1 (A0A3Q2QM45)

Pathway: glycolysis (carbohydrate degradation) in Fundulus heteroclitus.
